L-serine biosynthesis in Salinomyces thailandicus

Class: Amino-acid biosynthesis. Proteins placed by automatic annotation (unreviewed entries).

Sub-pathway: L-serine from 3-phospho-D-glycerate
Step 1 of 3: phosphoglycerate dehydrogenase (EC 1.1.1.95). Genes: B0A50_04968 (A0A4U0TZ88)
  (2R)-3-phosphoglycerate + NAD(+) = 3-phosphooxypyruvate + NADH + H(+) [RHEA:12641]
Step 1 of 3: phosphoglycerate dehydrogenase (EC 1.1.1.95); 2-oxoglutarate reductase (EC 1.1.1.399). Genes: B0A50_03286 (A0A4U0U417)
  (2R)-3-phosphoglycerate + NAD(+) = 3-phosphooxypyruvate + NADH + H(+) [RHEA:12641]
  (R)-2-hydroxyglutarate + NAD(+) = 2-oxoglutarate + NADH + H(+) [RHEA:49612]
Step 2 of 3: phosphoserine transaminase (EC 2.6.1.52). Genes: B0A50_06963 (A0A4U0TQG2)
  O-phospho-L-serine + 2-oxoglutarate = 3-phosphooxypyruvate + L-glutamate [RHEA:14329]
  4-(phosphooxy)-L-threonine + 2-oxoglutarate = (R)-3-hydroxy-2-oxo-4-phosphooxybutanoate + L-glutamate [RHEA:16573]

Not placed at a step:
Other members. Genes: B0A50_06481 (A0A4U0TQE4)
